One subsystem of EMBL GEMs Chlorobium ferrooxidans DSM 13031, a genome-scale metabolic model of Chlorobium ferrooxidans DSM 13031: 6 reactions and 4 genes.
The model file names no subsystems; reactions are grouped by the subsystem or pathway that their identifiers have in BiGG, VMH, KEGG or MetaCyc, so a group may be only a fragment of its pathway.

reaction | equation | compartment | EC | gene rule | PMID
Acetylornithine deacetylase | N2-Acetyl-L-ornithine + H2O → Acetate + L Ornithine | cytosol | 3.5.1.14, 3.5.1.16 | - | -
Ornithine transacetylase | N2-Acetyl-L-ornithine + L-Glutamate ⇌ N-Acetyl-L-glutamate + L Ornithine | cytosol | 2.3.1.35 | WP_006365999.1 | -
Dihydroxy acid dehydratase  2 3 dihydroxy 3 methylpentanoate | (R)-2,3-Dihydroxy-3-methylpentanoate → H2O + R 2 Oxo 3 methylpentanoate | cytosol | - | WP_006366848.1 | -
Isoleucine dehydrogenase | H2O + L-Isoleucine + NAD+ ⇌ H+ + NADH + Ammonium + R 2 Oxo 3 methylpentanoate | cytosol | 1.4.1.20, 1.4.1.9 | - | -
Imidazole glycerol 3 phosphate synthase | L-Glutamine + 5-[(5-phospho-1-deoxyribulos-1-ylamino)methylideneamino]-1-(5-phosphoribosyl)imidazole-4-carboxamide → 5-Amino-1-(5-Phospho-D-ribosyl)imidazole-4-carboxamide + D-erythro-1-(Imidazol-4-yl)glycerol 3-phosphate + L-Glutamate + 2 H+ | cytosol | 2.4.2.-, 4.1.3.-, 4.3.2. | WP_006366210.1 | -
Tryptophanase  L cysteine | L-Cysteine + H2O → H+ + Hydrogen sulfide + Ammonium + Pyruvate | cytosol | 4.4.1.1, 4.4.1.28, 4.4.1.8 | WP_040433643.1 | -

Genes: WP_006366848.1, WP_006366210.1, WP_006365999.1, WP_040433643.1

Subsystem: Amino acids and related molecules